Homologous recombination - Dechloromonas aromatica
KEGG pathway dar03440
Organism: Dechloromonas aromatica (Prokaryotes > Bacteria > Betaproteobacteria > Dechloromonas)
Derived from the reference map by orthology, which does not show that the pathway is active here.
Class: Genetic Information Processing > Replication and repair

## Genes
  Daro_2838: exonuclease RecJ [K07462; EC 3.1.-.-]
  Daro_0483: single-strand binding protein [K03111]
  Daro_2031: DNA replication and repair protein RecO [K03584]
  Daro_0808: RecR protein [K06187]
  Daro_4152: RecA bacterial DNA recombination protein [K03553]
  Daro_0163: DNA polymerase A [K02335; EC 2.7.7.7]
  Daro_4062: Holliday junction DNA helicase subunit RuvA [K03550]
  Daro_4060: Holliday junction DNA helicase subunit RuvB [K03551; EC 5.6.2.4]
  Daro_4063: Crossover junction endodeoxyribonuclease RuvC [K01159; EC 3.1.21.10]
  Daro_0356: ATP-dependent DNA helicase RecG [K03655; EC 5.6.2.4]
  Daro_0559: DNA polymerase III, alpha subunit [K02337; EC 2.7.7.7]
  Daro_0002: DNA polymerase III, beta subunit [K02338; EC 2.7.7.7]
  Daro_0806: AAA ATPase, central region [K02343; EC 2.7.7.7]
  Daro_0542: DNA polymerase III, delta subunit [K02340; EC 2.7.7.7]
  Daro_2196: DNA polymerase III, delta prime subunit [K02341; EC 2.7.7.7]
  Daro_1381: DNA polymerase III, epsilon subunit [K02342; EC 2.7.7.7]
  Daro_1592: DNA polymerase III, epsilon subunit:DNA polymerase 3, epsilon subunit [K02342; EC 2.7.7.7]
  Daro_1633: DNA polymerase III, epsilon subunit [K02342; EC 2.7.7.7]
  Daro_1636: hypothetical protein [K02342; EC 2.7.7.7]
  Daro_1907: DNA polymerase III, epsilon subunit [K02342; EC 2.7.7.7]
  Daro_3083: DNA polymerase III chi subunit, HolC [K02339; EC 2.7.7.7]
  Daro_0033: replication restart DNA helicase PriA [K04066; EC 5.6.2.4]
  Daro_1217: primosomal replication protein N [K02686]
